Entner-Doudoroff pathway in Kovacikia minuta CCNUW1

Genome GCF_020091585.1 (Cyanobacteriota); 1 of 1 orthologous groups present.

- Eda, 2-keto-3-deoxy-6-phosphogluconate aldolase (COG0800; EC 4.1.2.14): K9N68_RS04955 (WP_224343386.1, 229 aa)
